Malaria - Leptonychotes weddellii (Weddell seal)
KEGG pathway lww05144
Organism: Leptonychotes weddellii (Weddell seal) (Eukaryotes > Animals > Mammals > Carnivora)
Derived from the reference map by orthology, which does not show that the pathway is active here.
Class: Human Diseases > Infectious disease: parasitic

Plasmodium protozoa are parasites that account for malaria infection. Sporozoite forms of the parasite are injected by mosquito bites under the skin and are carried to the liver where they develop into the merozoite form. Sporozoite invasion of hepatocytes is mediated by parasite surface protein like CSP. Subsequent infection into red blood cells (RBCs) by merozoites causes malaria disease via aberrant cytokine production and sequestration of parasite-infected red blood cells (pRBCs) to host endothelium. Microvasculature sequestration in the brain brings about cerebral malaria that can results in death or persisting neurological impairment. PfEMP1 has been suggested as the key adhesive molecule of pRBCs.

## Interactions and regulation (reference wiring, genes placed by orthology)
- TWF2 activates MYD88.
- TLR2/TLR4 activates MYD88.
- HGF activates MET.
- ITGAL/ITGB2 binds ICAM1.
- CD40LG binds CD40.

## Genes
- TNF (102743506): tumor necrosis factor [K03156]
- CD40 (102732296): tumor necrosis factor receptor superfamily member 5 isoform X9 [K03160]
- CD40LG (102732111): CD40 ligand isoform X1 [K03161]
- IL1B (102739919): interleukin-1 beta [K04519]
- LRP1 (102729754): prolow-density lipoprotein receptor-related protein 1 [K04550]
- COMP (102730707): cartilage oligomeric matrix protein [K04659]
- THBS3 (102732474): thrombospondin-3 isoform X1 [K04659]
- THBS4 (102736544): thrombospondin-4 [K04659]
- THBS2 (102750265): thrombospondin-2 [K04659]
- IFNG (102733689): interferon gamma [K04687]
- MYD88 (102737954): myeloid differentiation primary response protein MyD88 isoform X1 [K04729]
- MET (102735430): hepatocyte growth factor receptor isoform X1 [K05099; EC 2.7.10.1]
- IL6 (102745902): interleukin-6 isoform X1 [K05405]
- IL12A (102738603): interleukin-12 subunit alpha [K05406]
- CSF3 (102744913): granulocyte colony-stimulating factor [K05423]
- IL10 (102744308): interleukin-10 [K05443]
- HGF (102740930): hepatocyte growth factor isoform X1 [K05460]
- IL18 (102742078): interleukin-18 isoform X1 [K05482]
- ITGAL (102726508): integrin alpha-L isoform X1 [K05718]
- SDC1 (102738253): syndecan-1 [K06257]
- CD36 (102744985): platelet glycoprotein 4 [K06259]
- ITGB2 (102725651): integrin beta-2 [K06464]
- PECAM1 (102743925): platelet endothelial cell adhesion molecule [K06471]
- ICAM1 (102747999): intercellular adhesion molecule 1 isoform X1 [K06490]
- SELE (102728445): E-selectin isoform X1 [K06494]
- SELP (102730466): P-selectin isoform X1 [K06496]
- CD81 (102738687): CD81 antigen isoform X1 [K06508]
- 102741238: vascular cell adhesion protein 1 [K06527]
- KLRB1 (102745550): killer cell lectin-like receptor subfamily B member 1 isoform X1 [K06543]
- ACKR1 (102741710): atypical chemokine receptor 1 [K06574]
- GYPA (102728318): glycophorin-A [K06575]
- GYPC (102731125): glycophorin-C [K06576]
- KLRK1 (102747649): NKG2-D type II integral membrane protein isoform X1 [K06728]
- CXCL8 (102737756): interleukin-8 [K10030]
- TLR2 (102737828): LOW QUALITY PROTEIN: toll-like receptor 2 [K10159]
- TLR4 (102749618): toll-like receptor 4 [K10160]
- TWF2 (102743159): toll-like receptor 9 isoform X3 [K10161]
- TGFB1 (102747528): transforming growth factor beta-1 proprotein [K13375]
- TGFB2 (102727105): transforming growth factor beta-2 proprotein isoform X1 [K13376]
- TGFB3 (102738835): transforming growth factor beta-3 proprotein isoform X1 [K13377]
- 102731149: hemoglobin subunit alpha [K13822]
- 102728820: hemoglobin subunit beta [K13823]
- SDC2 (102725560): syndecan-2 [K16336]
- THBS1 (102739409): thrombospondin-1 [K16857]
- 102742570: killer cell lectin-like receptor subfamily A [K23459]
